Organism: Bos taurus

## Transport
Dodecanoic acid: Peroxisome => Cytosol; transporter in Peroxisome

Enzyme or complex: Peroxisomal membrane protein 11C (Peroxisomal biogenesis factor 11 gamma, PEX11G, UniProt F1MTQ5)